Organism: Bos taurus

Receptors in cell-cell communication lists:
- [this ligand]: listed by ConnectomeDB2025; inferred from the human pair; PMID 15695515

Ligand: NRP1